Pyrimidine catabolism in Fusicatenibacter saccharivorans ERR1022307
Subsystem of AGORA2 Fusicatenibacter saccharivorans ERR1022307, a genome-scale metabolic model of Fusicatenibacter saccharivorans ERR1022307, version 2.01. It holds 6 reactions and 8 genes.

1. Cytidine Deaminase (CYTD), EC 3.5.4.5
   Cytidine + Water + proton → Ammonium + Uridine  (cytosol)
   Genes: ERR1022307.contigs.RAST.CDS.2516

2. Pyrimidine-Nucleoside Phosphorylase (Uracil) (PYNP2r), EC 2.4.2.2, 2.4.2.3
   hydrogenphosphate + Uridine ⇌ alpha-D-Ribose 1-phosphate + uracil  (cytosol)
   Genes: ERR1022307.contigs.RAST.CDS.2482 or ERR1022307.contigs.RAST.CDS.2515 or ERR1022307.contigs.RAST.CDS.3215

3. DCMP Deaminase (DCMPDA), EC 3.5.4.12
   dCMP + Water + proton ⇌ dUMP + Ammonium  (cytosol)
   Genes: ERR1022307.contigs.RAST.CDS.3486

4. Deoxycytidine Deaminase (DCYTD), EC 3.5.4.5
   Deoxycytidine + Water + proton → Deoxyuridine + Ammonium  (cytosol)
   Genes: ERR1022307.contigs.RAST.CDS.2516

5. DUTP Diphosphatase (DUTPDP), EC 3.6.1.-, 3.6.1.23, 3.6.1.9
   dUTP + Water → dUMP + proton + Diphosphate  (cytosol)
   Genes: ERR1022307.contigs.RAST.CDS.3107 or ERR1022307.contigs.RAST.CDS.707

6. P1,P4-Bis(5-nucleosyl)-tetraphosphate nucleotidohydrolase (UP4GH), EC 3.6.1.17
   Water + P1,P4-Bis(5-uridyl) tetraphosphate; UppppU ⇌ 2 proton + UMP + UTP  (cytosol)
   Genes: ERR1022307.contigs.RAST.CDS.1000